Organism: Roseibium album. Proteins placed by automatic annotation (unreviewed entries).

Sub-pathway: CDP-diacylglycerol from sn-glycerol 3-phosphate
Step 3 of 3: phosphatidate cytidylyltransferase (EC 2.7.7.41). Genes: cdsA_2 (LA5096_01963, A0A0M6ZKZ7), cdsA_1 (LA5096_00577, A0A0M6ZRT3)
  a 1,2-diacyl-sn-glycero-3-phosphate + CTP + H(+) = a CDP-1,2-diacyl-sn-glycerol + diphosphate [RHEA:16229]

Pathway: CDP-diacylglycerol biosynthesis (phospholipid metabolism) in Roseibium album.
